UMP biosynthesis via de novo pathway in Croceitalea dokdonensis DOKDO 023

Class: Pyrimidine metabolism. Proteins placed by automatic annotation (unreviewed entries).

Sub-pathway: (S)-dihydroorotate from bicarbonate
Step 1 of 3: carbamoyl-phosphate synthase (glutamine-hydrolyzing) (EC 6.3.5.5); glutaminase (EC 3.5.1.2). Genes: carA (I595_2711, A0A0N8H3T2)
  hydrogencarbonate + L-glutamine + 2 ATP + H2O = carbamoyl phosphate + L-glutamate + 2 ADP + phosphate + 2 H(+) [RHEA:18633]
  L-glutamine + H2O = L-glutamate + NH4(+) [RHEA:15889]
Step 2 of 3: aspartate carbamoyltransferase (EC 2.1.3.2). Genes: pyrB (I595_3445, A0A0P7ADE2)
  carbamoyl phosphate + L-aspartate = N-carbamoyl-L-aspartate + phosphate + H(+) [RHEA:20013]

Sub-pathway: orotate from (S)-dihydroorotate (quinone route)
Step 1 of 1: dihydroorotate dehydrogenase (quinone) (EC 1.3.5.2). Genes: pyrD (I595_2142, A0A0P7AEL6)
  (S)-dihydroorotate + a quinone = orotate + a quinol [RHEA:30187]

Sub-pathway: UMP from orotate
Step 1 of 2: orotate phosphoribosyltransferase (EC 2.4.2.10). Genes: pyrE (I595_2338, A0A0P7AZ96)
  orotidine 5'-phosphate + diphosphate = orotate + 5-phospho-alpha-D-ribose 1-diphosphate [RHEA:10380]
Step 2 of 2: orotidine-5'-phosphate decarboxylase (EC 4.1.1.23). Genes: I595_3219 (A0A0P7AWL7)
  orotidine 5'-phosphate + H(+) = UMP + CO2 [RHEA:11596]
